Organism: Oryza sativa ssp. indica
Source: MapMan bin assignment (PLAZA 5.0)

Genes assigned to this bin (2):
- OsR498G0509606800.01
- OsR498G0611945200.01

MapMan bin: Redox homeostasis > ascorbate-based redox regulation > dehydroascorbate reductase (DHAR)
Identifier: 10.5.3
Parent bin: Redox homeostasis > ascorbate-based redox regulation
